EMBL GEMs Pseudoruegeria aquimaris CECT 7680: Murein Biosynthesis
Organism: Pseudoruegeria aquimaris CECT 7680
12 reactions and 11 genes.
The model file names no subsystems; reactions are grouped by the subsystem or pathway that their identifiers have in BiGG, VMH, KEGG or MetaCyc, so a group may be only a fragment of its pathway.

1. N-Acetylneuraminate pyruvate-lyase (ACNPLYS), EC 2.5.1.56
   N-Acetyl-D-mannosamine + H2O + Phosphoenolpyruvate → N-Acetylneuraminate + Phosphate  (cytosol)
   Genes: WP_085869552.1

2. Murein D,D-carboxypeptidase (murein5p3p) (periplasm) (MDDCP5pp), EC 3.4.16.4
   H2O + Two linked disacharide pentapeptide and tripeptide murein units (uncrosslinked, middle of chain) → D-Alanine + Two linked disacharide tetrapeptide and tripeptide murein units (uncrosslinked, middle of chain)  (periplasm)
   Genes: WP_085867035.1 or WP_085868045.1 or WP_085868586.1

3. Murein polymerizing transglycosylase (MPTG)
   2 Undecaprenyl-diphospho-N-acetylmuramoyl-(N-acetylglucosamine)-L-ala-D-glu-meso-2,6-diaminopimeloyl-D-ala-D-ala [cytosol] → 2 H+ [cytosol] + 2 Undecaprenyl diphosphate [cytosol] + Two linked disacharide pentapeptide murein units (uncrosslinked, middle of chain) [periplasm]
   Genes: WP_085866740.1 or WP_085867701.1 or WP_085867879.1 or WP_085869926.1 or (WP_085867879.1 and WP_085868891.1)

4. Murein crosslinking transpeptidase 1A:(A2pm->D-ala) (periplasm) (MCTP1App)
   Two linked disacharide pentapeptide murein units (uncrosslinked, middle of chain) → D-Alanine + Two disacharide linked murein units, pentapeptide crosslinked tetrapeptide (A2pm->D-ala) (middle of chain)  (periplasm)
   Genes: WP_085866996.1

5. Murein D,D-carboxypeptidase (murein5px4p) (periplasm) (MDDCP1pp), EC 3.4.16.4
   H2O + Two disacharide linked murein units, pentapeptide crosslinked tetrapeptide (A2pm->D-ala) (middle of chain) → D-Alanine + Two disacharide linked murein units, tetrapeptide corsslinked tetrapeptide (A2pm->D-ala) (middle of chain)  (periplasm)
   Genes: WP_085867035.1 or WP_085868045.1 or WP_085868586.1

6. Murein crosslinking transpeptidase 1B:(A2pm->A2pm) (periplasm) (MCTP1Bpp)
   Two linked disacharide pentapeptide murein units (uncrosslinked, middle of chain) → D-Alanyl-D-alanine + Two disacharide linked murein units, pentapeptide corsslinked tripeptide (A2pm->A2pm) (middle of chain)  (periplasm)
   Genes: WP_085866996.1

7. Murein L,D-carboxypeptidase (murein5px3p) (periplasm) (MLDCP3App), EC 3.4.17.13
   H2O + Two disacharide linked murein units, pentapeptide corsslinked tripeptide (A2pm->A2pm) (middle of chain) → D-Alanyl-D-alanine + Two disacharide linked murein units, tripeptide crosslinked tripeptide (A2pm->A2pm) (middle of chain)  (periplasm)

8. Murein D,D-carboxypeptidase (murein5p5p) (periplasm) (MDDCP3pp), EC 3.4.16.4
   H2O + Two linked disacharide pentapeptide murein units (uncrosslinked, middle of chain) → D-Alanine + Two linked disacharide pentapeptide and tetrapeptide murein units (uncrosslinked, middle of chain)  (periplasm)
   Genes: WP_085867035.1 or WP_085868045.1 or WP_085868586.1

9. Murein D,D-carboxypeptidase (murein5p4p) (periplasm) (MDDCP4pp), EC 3.4.16.4
   H2O + Two linked disacharide pentapeptide and tetrapeptide murein units (uncrosslinked, middle of chain) → D-Alanine + Two linked disacharide tetrapeptide murein units (uncrosslinked, middle of chain)  (periplasm)
   Genes: WP_085867035.1 or WP_085868045.1 or WP_085868586.1

10. Murein polymerizing transglycosylase 2 (three linked units) (MPTG2)
   Undecaprenyl-diphospho-N-acetylmuramoyl-(N-acetylglucosamine)-L-ala-D-glu-meso-2,6-diaminopimeloyl-D-ala-D-ala [cytosol] + Two linked disacharide pentapeptide murein units (uncrosslinked, middle of chain) [periplasm] → H+ [cytosol] + Undecaprenyl diphosphate [cytosol] + Three linked disacharide pentapeptide murein units (uncrosslinked, middle of chain) [periplasm]
   Genes: WP_085867879.1 or WP_085869726.1 or (WP_085867879.1 and WP_085868891.1)

11. Murein crosslinking transpeptidase 1A:(A2pm->D-ala) (periplasm) (MCTP2App)
   Three linked disacharide pentapeptide murein units (uncrosslinked, middle of chain) → 2 D-Alanine + Three disacharide linked murein units (pentapeptide crosslinked tetrapeptide (A2pm->D-ala) tetrapeptide corsslinked tetrapeptide (A2pm->D-ala)) (middle of chain)  (periplasm)
   Genes: WP_085866996.1

12. Murein D,D-carboxypeptidase (murein5px4px4p) (periplasm) (MDDCP2pp), EC 3.4.16.4
   H2O + Three disacharide linked murein units (pentapeptide crosslinked tetrapeptide (A2pm->D-ala) tetrapeptide corsslinked tetrapeptide (A2pm->D-ala)) (middle of chain) → D-Alanine + Three disacharide linked murein units (tetrapeptide crosslinked tetrapeptide (A2pm->D-ala) & tetrapeptide corsslinked tetrapeptide (A2pm->D-ala)) (middle of chain)  (periplasm)
   Genes: WP_085867035.1 or WP_085868045.1 or WP_085868586.1